A KEGG organism pathway
Organism: Candidatus Rhodoluna planktonica (Prokaryotes > Bacteria > Actinomycetota > Rhodoluna)
Derived from the reference map by orthology, which does not show that the pathway is active here.

Reaction sequence 1:
1) 5-Phospho-alpha-D-ribose 1-diphosphate + L-Glutamine => 5-Phosphoribosylamine. 5-Phosphoribosylamine + Diphosphate + L-Glutamate <=> L-Glutamine + 5-Phospho-alpha-D-ribose 1-diphosphate + H2O (R01072, EC 2.4.2.14). Catalysed by amidophosphoribosyltransferase: A4Z71_00555.
2) 5-Phosphoribosylamine => 5'-Phosphoribosylglycinamide. ATP + 5-Phosphoribosylamine + Glycine <=> ADP + Orthophosphate + 5'-Phosphoribosylglycinamide (R04144, EC 6.3.4.13). Catalysed by phosphoribosylamine---glycine ligase: A4Z71_00535.
3) 5'-Phosphoribosylglycinamide => 5'-Phosphoribosyl-N-formylglycinamide. 10-Formyltetrahydrofolate + 5'-Phosphoribosylglycinamide <=> Tetrahydrofolate + 5'-Phosphoribosyl-N-formylglycinamide (R04325, EC 2.1.2.2). Catalysed by phosphoribosylglycinamide formyltransferase 1: A4Z71_05665.
4) 5'-Phosphoribosyl-N-formylglycinamide => 2-(Formamido)-N1-(5'-phosphoribosyl)acetamidine. ATP + 5'-Phosphoribosyl-N-formylglycinamide + L-Glutamine + H2O <=> ADP + Orthophosphate + 2-(Formamido)-N1-(5'-phosphoribosyl)acetamidine + L-Glutamate (R04463, EC 6.3.5.3). Catalysed by phosphoribosylformylglycinamidine synthase subunit PurS: A4Z71_00515; phosphoribosylformylglycinamidine synthase subunit PurQ / glutaminase: A4Z71_00510; phosphoribosylformylglycinamidine synthase subunit PurL: A4Z71_00505.
5) 2-(Formamido)-N1-(5'-phosphoribosyl)acetamidine => Aminoimidazole ribotide. ATP + 2-(Formamido)-N1-(5'-phosphoribosyl)acetamidine <=> ADP + Orthophosphate + Aminoimidazole ribotide (R04208, EC 6.3.3.1). Catalysed by phosphoribosylformylglycinamidine cyclo-ligase: A4Z71_00560.
6) Aminoimidazole ribotide => 5-Carboxyamino-1-(5-phospho-D-ribosyl)imidazole. ATP + Aminoimidazole ribotide + HCO3- <=> ADP + Orthophosphate + 5-Carboxyamino-1-(5-phospho-D-ribosyl)imidazole (R07404, EC 6.3.4.18). Catalysed by 5-(carboxyamino)imidazole ribonucleotide synthase: A4Z71_05410.
7) 5-Carboxyamino-1-(5-phospho-D-ribosyl)imidazole <=> 1-(5-Phospho-D-ribosyl)-5-amino-4-imidazolecarboxylate (R07405, EC 5.4.99.18). Catalysed by 5-(carboxyamino)imidazole ribonucleotide mutase: A4Z71_05405.
8) 1-(5-Phospho-D-ribosyl)-5-amino-4-imidazolecarboxylate <=> 1-(5'-Phosphoribosyl)-5-amino-4-(N-succinocarboxamide)-imidazole. ATP + 1-(5-Phospho-D-ribosyl)-5-amino-4-imidazolecarboxylate + L-Aspartate <=> ADP + Orthophosphate + 1-(5'-Phosphoribosyl)-5-amino-4-(N-succinocarboxamide)-imidazole (R04591, EC 6.3.2.6). Catalysed by phosphoribosylaminoimidazole-succinocarboxamide synthase: A4Z71_00530.
9) 1-(5'-Phosphoribosyl)-5-amino-4-(N-succinocarboxamide)-imidazole <=> 1-(5'-Phosphoribosyl)-5-amino-4-imidazolecarboxamide. 1-(5'-Phosphoribosyl)-5-amino-4-(N-succinocarboxamide)-imidazole <=> Fumarate + 1-(5'-Phosphoribosyl)-5-amino-4-imidazolecarboxamide (R04559, EC 4.3.2.2). Catalysed by adenylosuccinate lyase: A4Z71_00040.
10) 1-(5'-Phosphoribosyl)-5-amino-4-imidazolecarboxamide => 1-(5'-Phosphoribosyl)-5-formamido-4-imidazolecarboxamide. 10-Formyltetrahydrofolate + 1-(5'-Phosphoribosyl)-5-amino-4-imidazolecarboxamide <=> Tetrahydrofolate + 1-(5'-Phosphoribosyl)-5-formamido-4-imidazolecarboxamide (R04560, EC 2.1.2.3). Catalysed by phosphoribosylaminoimidazolecarboxamide formyltransferase / IMP cyclohydrolase: purH (A4Z71_05660).
11) 1-(5'-Phosphoribosyl)-5-formamido-4-imidazolecarboxamide <=> IMP. IMP + H2O <=> 1-(5'-Phosphoribosyl)-5-formamido-4-imidazolecarboxamide (R01127, EC 3.5.4.10). Catalysed by phosphoribosylaminoimidazolecarboxamide formyltransferase / IMP cyclohydrolase: purH.

Reaction sequence 2:
1) IMP => Xanthosine 5'-phosphate. IMP + NAD+ + H2O <=> Xanthosine 5'-phosphate + NADH + H+ (R01130, EC 1.1.1.205). Catalysed by IMP dehydrogenase: A4Z71_05710, A4Z71_05715.
2) Xanthosine 5'-phosphate => GMP. ATP + Xanthosine 5'-phosphate + Ammonia <=> AMP + Diphosphate + GMP (R01230, EC 6.3.5.2). Catalysed by GMP synthase (glutamine-hydrolysing): guaA (A4Z71_05695). Alternatively: ATP + Xanthosine 5'-phosphate + L-Glutamine + H2O <=> AMP + Diphosphate + GMP + L-Glutamate (R01231, EC 6.3.5.2). Catalysed by GMP synthase (glutamine-hydrolysing): guaA.
3) GMP <=> GDP. ATP + GMP <=> ADP + GDP (R00332, EC 2.7.4.8). Catalysed by guanylate kinase: A4Z71_03570.
4) GDP <=> GTP. ATP + GDP <=> ADP + GTP (R00330, EC 2.7.4.6). Catalysed by nucleoside-diphosphate kinase: A4Z71_02765.

Reaction sequence 3:
1) IMP => N6-(1,2-Dicarboxyethyl)-AMP. GTP + IMP + L-Aspartate <=> GDP + Orthophosphate + N6-(1,2-Dicarboxyethyl)-AMP (R01135, EC 6.3.4.4). Catalysed by adenylosuccinate synthase: A4Z71_00260.
2) N6-(1,2-Dicarboxyethyl)-AMP => AMP. N6-(1,2-Dicarboxyethyl)-AMP <=> Fumarate + AMP (R01083, EC 4.3.2.2). Catalysed by adenylosuccinate lyase: A4Z71_00040.
3) AMP <=> ADP. ATP + AMP <=> 2 ADP (R00127, EC 2.7.4.3). Catalysed by adenylate kinase: A4Z71_05850.
4) ADP <=> ATP. ATP + NDP <=> ADP + Nucleoside triphosphate (R00331, EC 2.7.4.6). Catalysed by nucleoside-diphosphate kinase: A4Z71_02765.

Reaction sequence 4:
1) ADP => dADP. dADP + Thioredoxin disulfide + H2O <=> Thioredoxin + ADP (R02017, EC 1.17.4.1). Catalysed by ribonucleoside-diphosphate reductase alpha chain: A4Z71_01090; ribonucleoside-diphosphate reductase beta chain: A4Z71_01085.
2) dADP <=> dATP. ATP + dADP <=> ADP + dATP (R01137, EC 2.7.4.6). Catalysed by nucleoside-diphosphate kinase: A4Z71_02765.
3) New starting compound: GDP => dGDP. dGDP + Thioredoxin disulfide + H2O <=> GDP + Thioredoxin (R02019, EC 1.17.4.1). Catalysed by ribonucleoside-diphosphate reductase alpha chain: A4Z71_01090; ribonucleoside-diphosphate reductase beta chain: A4Z71_01085.
4) dGDP <=> dGTP. ATP + dGDP <=> ADP + dGTP (R01857, EC 2.7.4.6). Catalysed by nucleoside-diphosphate kinase: A4Z71_02765.
5) New starting compound: CDP => dCDP. dCDP + Thioredoxin disulfide + H2O <=> Thioredoxin + CDP (R02024, EC 1.17.4.1). Catalysed by ribonucleoside-diphosphate reductase alpha chain: A4Z71_01090; ribonucleoside-diphosphate reductase beta chain: A4Z71_01085.
6) dCDP => dCTP. ATP + dCDP <=> ADP + dCTP (R02326, EC 2.7.4.6). Catalysed by nucleoside-diphosphate kinase: A4Z71_02765.
7) New starting compound: UDP => dUDP. dUDP + Thioredoxin disulfide + H2O <=> Thioredoxin + UDP (R02018, EC 1.17.4.1). Catalysed by ribonucleoside-diphosphate reductase alpha chain: A4Z71_01090; ribonucleoside-diphosphate reductase beta chain: A4Z71_01085.
8) dUDP => dUTP. ATP + dUDP <=> ADP + dUTP (R02331, EC 2.7.4.6). Catalysed by nucleoside-diphosphate kinase: A4Z71_02765.

Reaction sequence 5 (genes listed for only part of it):
1) AMP => IMP. Reaction R00181. No gene is listed for this step.
2) IMP => Inosine. IMP + H2O <=> Inosine + Orthophosphate (R01126, EC 3.1.3.5). Catalysed by 5'-nucleotidase: A4Z71_00245.
3) From the substrate of step 1: AMP => Adenosine. AMP + H2O <=> Adenosine + Orthophosphate (R00183, EC 3.1.3.5). Catalysed by 5'-nucleotidase: A4Z71_00245.
4) Adenosine => Inosine. Adenosine + H2O <=> Inosine + Ammonia (R01560, EC 3.5.4.4). Catalysed by adenosine deaminase: A4Z71_05490.
5) Inosine <=> Hypoxanthine. Inosine + Orthophosphate <=> Hypoxanthine + alpha-D-Ribose 1-phosphate (R01863, EC 2.4.2.1). Catalysed by purine-nucleoside phosphorylase: A4Z71_05470.
6) Hypoxanthine => Xanthine. Reaction R01768 or R01769. No gene is listed for this step.
7) Xanthine => Urate. Reaction R02103 or R02107. No gene is listed for this step.

Reaction sequence 6 (genes listed for only part of it):
1) GMP => Guanosine. GMP + H2O <=> Guanosine + Orthophosphate (R01227, EC 3.1.3.5). Catalysed by 5'-nucleotidase: A4Z71_00245.
2) Guanosine <=> Guanine. Guanosine + Orthophosphate <=> Guanine + alpha-D-Ribose 1-phosphate (R02147, EC 2.4.2.1). Catalysed by purine-nucleoside phosphorylase: A4Z71_05470.
3) Guanine => Xanthine. Reaction R01676. No gene is listed for this step.
4) Xanthine => Urate. Reaction R02103 or R02107. No gene is listed for this step.

Further reactions:
  D-Ribose 5-phosphate => 5-Phospho-alpha-D-ribose 1-diphosphate. ATP + D-Ribose 5-phosphate <=> AMP + 5-Phospho-alpha-D-ribose 1-diphosphate (R01049, EC 2.7.6.1). Catalysed by ribose-phosphate pyrophosphokinase: A4Z71_01825.
  Hypoxanthine => IMP. IMP + Diphosphate <=> Hypoxanthine + 5-Phospho-alpha-D-ribose 1-diphosphate (R01132, EC 2.4.2.8). Catalysed by hypoxanthine phosphoribosyltransferase: A4Z71_00640.
  Adenine <=> Deoxyadenosine. Deoxyadenosine + Orthophosphate <=> Adenine + 2-Deoxy-D-ribose 1-phosphate (R02557, EC 2.4.2.1). Catalysed by purine-nucleoside phosphorylase: A4Z71_05470.
  dAMP <=> dADP. ATP + dAMP <=> ADP + dADP (R01547, EC 2.7.4.3). Catalysed by adenylate kinase: A4Z71_05850.
  dAMP <=> Deoxyadenosine. dAMP + H2O <=> Deoxyadenosine + Orthophosphate (R02088, EC 3.1.3.5). Catalysed by 5'-nucleotidase: A4Z71_00245.
  Deoxyadenosine => Deoxyinosine. Deoxyadenosine + H2O <=> Deoxyinosine + Ammonia (R02556, EC 3.5.4.4). Catalysed by adenosine deaminase: A4Z71_05490.
  Deoxyinosine <=> Hypoxanthine. Deoxyinosine + Orthophosphate <=> Hypoxanthine + 2-Deoxy-D-ribose 1-phosphate (R02748, EC 2.4.2.1). Catalysed by purine-nucleoside phosphorylase: A4Z71_05470.
  Adenosine <=> Adenine. Adenosine + Orthophosphate <=> Adenine + alpha-D-Ribose 1-phosphate (R01561, EC 2.4.2.1). Catalysed by purine-nucleoside phosphorylase: A4Z71_05470.
  Xanthine => Xanthosine 5'-phosphate. Xanthosine 5'-phosphate + Diphosphate <=> Xanthine + 5-Phospho-alpha-D-ribose 1-diphosphate (R02142, EC 2.4.2.8). Catalysed by hypoxanthine phosphoribosyltransferase: A4Z71_00640.
  Xanthosine 5'-phosphate => Xanthosine. Xanthosine 5'-phosphate + H2O <=> Xanthosine + Orthophosphate (R02719, EC 3.1.3.5). Catalysed by 5'-nucleotidase: A4Z71_00245.
  Xanthosine <=> Xanthine. Xanthosine + Orthophosphate <=> Xanthine + alpha-D-Ribose 1-phosphate (R02297, EC 2.4.2.1). Catalysed by purine-nucleoside phosphorylase: A4Z71_05470.
  ADP => P1,P4-Bis(5'-adenosyl)tetraphosphate. ADP + ATP <=> Orthophosphate + P1,P4-Bis(5'-adenosyl)tetraphosphate (R00126, EC 2.7.7.53). Catalysed by ATP adenylyltransferase: A4Z71_03400.
  Guanine => GMP. GMP + Diphosphate <=> Guanine + 5-Phospho-alpha-D-ribose 1-diphosphate (R01229, EC 2.4.2.8). Catalysed by hypoxanthine phosphoribosyltransferase: A4Z71_00640.
  dGTP => dGMP. dGTP + H2O <=> dGMP + Diphosphate (R01855, EC 3.6.1.-). Catalysed by XTP/dITP diphosphohydrolase: A4Z71_04860.
  dGMP <=> Deoxyguanosine. dGMP + H2O <=> Deoxyguanosine + Orthophosphate (R01968, EC 3.1.3.5). Catalysed by 5'-nucleotidase: A4Z71_00245.
  dGMP <=> dGDP. ATP + dGMP <=> ADP + dGDP (R02090, EC 2.7.4.8). Catalysed by guanylate kinase: A4Z71_03570.
  N6-Succino-2-amino-2'-deoxyadenylate => dZMP. N6-Succino-2-amino-2'-deoxyadenylate <=> dZMP + Fumarate (R12851, EC 4.3.2.2). Catalysed by adenylosuccinate lyase: A4Z71_00040.
  dZMP => dZDP. dZMP + ATP <=> dZDP + ADP (R12852, EC 2.7.4.8). Catalysed by guanylate kinase: A4Z71_03570.
  dZDP => dZTP. dZDP + ATP <=> dZTP + ADP (R12853, EC 2.7.4.6). Catalysed by nucleoside-diphosphate kinase: A4Z71_02765.
  Deoxyguanosine <=> Guanine. Deoxyguanosine + Orthophosphate <=> Guanine + 2-Deoxy-D-ribose 1-phosphate (R01969, EC 2.4.2.1). Catalysed by purine-nucleoside phosphorylase: A4Z71_05470.
  dGTP => Deoxyguanosine. dGTP + H2O <=> Deoxyguanosine + Triphosphate (R01856, EC 3.1.5.1). Catalysed by dGTPase: A4Z71_03005.
  GTP => Guanosine 3'-diphosphate 5'-triphosphate. ATP + GTP <=> AMP + Guanosine 3'-diphosphate 5'-triphosphate (R00429, EC 2.7.6.5). Catalysed by GTP diphosphokinase / guanosine-3',5'-bis(diphosphate) 3'-diphosphatase: A4Z71_03450.
  Guanosine 3',5'-bis(diphosphate) <=> GDP. Guanosine 3',5'-bis(diphosphate) + H2O <=> GDP + Diphosphate (R00336, EC 3.1.7.2). Catalysed by GTP diphosphokinase / guanosine-3',5'-bis(diphosphate) 3'-diphosphatase: A4Z71_03450.
  IDP <=> ITP. ATP + IDP <=> ADP + ITP (R00722, EC 2.7.4.6). Catalysed by nucleoside-diphosphate kinase: A4Z71_02765.
  ITP => IMP. ITP + H2O <=> IMP + Diphosphate (R00720, EC 3.6.1.66). Catalysed by XTP/dITP diphosphohydrolase: A4Z71_04860.
  alpha-D-Ribose 1-phosphate <=> D-Ribose 5-phosphate (R01057, EC 5.4.2.2). Catalysed by phosphoglucomutase: A4Z71_06585.
  XTP => Xanthosine 5'-phosphate. XTP + H2O <=> Xanthosine 5'-phosphate + Diphosphate (R02720, EC 3.6.1.66). Catalysed by XTP/dITP diphosphohydrolase: A4Z71_04860.
  dIDP <=> dITP. ATP + dIDP <=> ADP + dITP (R03530, EC 2.7.4.6). Catalysed by nucleoside-diphosphate kinase: A4Z71_02765.
  dITP => 2'-Deoxyinosine 5'-phosphate. dITP + H2O <=> 2'-Deoxyinosine 5'-phosphate + Diphosphate (R03531, EC 3.6.1.66). Catalysed by XTP/dITP diphosphohydrolase: A4Z71_04860.
  Adenylyl sulfate => P1,P4-Bis(5'-adenosyl)tetraphosphate. Adenylyl sulfate + ATP <=> Sulfate + P1,P4-Bis(5'-adenosyl)tetraphosphate (R01618, EC 2.7.7.53). Catalysed by ATP adenylyltransferase: A4Z71_03400.

Name of this pathway: Purine metabolism - Candidatus Rhodoluna planktonica
KEGG pathway rpla00230
Class: Metabolism > Nucleotide metabolism

Modules complete in this genome:
  De novo purine biosynthesis, PRPP + glutamine => IMP (M00048)
  Adenine ribonucleotide biosynthesis, IMP => ADP,ATP (M00049)
  Guanine ribonucleotide biosynthesis, IMP => GDP,GTP (M00050)
  Deoxyribonucleotide biosynthesis, ADP/GDP/CDP/UDP => dATP/dGTP/dCTP/dUTP (M00053)
  PRPP biosynthesis, ribose-5P => PRPP (M00005)
